One subsystem of EMBL GEMs Carnobacterium iners LMG26642, a genome-scale metabolic model of Carnobacterium iners LMG26642: 3 reactions and 2 genes.
The model file names no subsystems; reactions are grouped by the subsystem or pathway that their identifiers have in BiGG, VMH, KEGG or MetaCyc, so a group may be only a fragment of its pathway.

1. Pyruvate carboxylase, EC 6.4.1.1
   ATP + Bicarbonate + Pyruvate → ADP + H+ + Oxaloacetate + Phosphate  (cytosol)
   Genes: WP_085560189.1

2. Pyruvate dehydrogenase (dihydrolipoamide dehydrogenase) reversible, EC 1.8.1.4
   NAD+ + Dihydrolipoamide → H+ + NADH + Lipoamide  (cytosol)
   Genes: WP_085560195.1

3. Oxoglutarate dehydrogenase (lipoamide), EC 1.2.4.2
   2-Oxoglutarate + H+ + Lipoamide ⇌ CO2 + S Succinyldihydrolipoamide  (cytosol)

Subsystem: TCA cycle